Membrane bioenergetics in Burkholderia gladioli ATCC 10248
Subsystem of EMBL GEMs Burkholderia gladioli ATCC 10248, a genome-scale metabolic model of Burkholderia gladioli ATCC 10248. It holds 3 reactions and 2 genes.
The model file names no subsystems; reactions are grouped by the subsystem or pathway that their identifiers have in BiGG, VMH, KEGG or MetaCyc, so a group may be only a fragment of its pathway.

reaction | equation | compartment | EC | gene rule | PMID
FMN reductase  NADPH dependent | FMN + H+ + NADPH → NADP+ + Flavin mononucleotide reduced | cytosol | - | WP_052409069.1 | -
Menaquinol oxidase  71 protons | 2 H+ [cytosol] + 0.5 O2 [cytosol] + Menaquinol 7 [cytosol] → H2O [cytosol] + 2 H+ [extracellular space] + Menaquinone 7 [cytosol] | several | - | - | -
NADH dehydrogenase  Menaquinone 7  no proton | H+ + NADH + Menaquinone 7 → NAD+ + Menaquinol 7 | cytosol | - | WP_036055431.1 | -

Genes: WP_052409069.1, WP_036055431.1